Methionine Metabolism in Legionella longbeachae NSW150
Subsystem of EMBL GEMs Legionella longbeachae NSW150, a genome-scale metabolic model of Legionella longbeachae NSW150. It holds 16 reactions and 6 genes.
The model file names no subsystems; reactions are grouped by the subsystem or pathway that their identifiers have in BiGG, VMH, KEGG or MetaCyc, so a group may be only a fragment of its pathway.

reaction | equation | compartment | EC | gene rule | PMID
Homoserine O trans acetylase | Acetyl-CoA + L-Homoserine ⇌ CoA + O Acetyl L homoserine | cytosol | 2.3.1.31 | - | -
O acetylhomoserine  thiol  lyase | Hydrogen sulfide + O Acetyl L homoserine → Acetate + H+ + L-Homocysteine | cytosol | 2.5.1.49 | LLO_RS04330 [WP_012978900_1] | -
Adenosylhomocysteinase | S-Adenosyl-L-homocysteine + H2O ⇌ Adenosine + L-Homocysteine | cytosol | 3.3.1.1 | ahcY [WP_003635764_1] | -
Cystathionine beta synthase | L-Homocysteine + L-Serine → L-Cystathionine + H2O | cytosol | 4.2.1.22 | LLO_RS00420 [WP_003633718_1] or LLO_RS12065 [WP_003636024_1] | -
Cystathionine g lyase | L-Cystathionine + H2O → 2-Oxobutanoate + L-Cysteine + Ammonium | cytosol | 4.4.1.1 | LLO_RS04330 [WP_012978900_1] | -
Metb1 | L-Cysteine + O Acetyl L homoserine → Acetate + L-Cystathionine + H+ | cytosol | 2.5.1.48 | LLO_RS04330 [WP_012978900_1] | -
O-succinylhomoserine lyase (L-cysteine) | L-Cysteine + O-Succinyl-L-homoserine → L-Cystathionine + H+ + Succinate | cytosol | 2.5.1.48 | LLO_RS04330 [WP_012978900_1] | -
Homoserine O-succinyltransferase | L-Homoserine + Succinyl-CoA → CoA + O-Succinyl-L-homoserine | cytosol | 2.3.1.46 | - | -
O-succinylhomoserine lyase (H2S) | Hydrogen sulfide + O-Succinyl-L-homoserine → H+ + L-Homocysteine + Succinate | cytosol | 2.5.1.48 | LLO_RS04330 [WP_012978900_1] | -
O succinylhomoserine lyase  elimination   reversible | H2O + O-Succinyl-L-homoserine → 2-Oxobutanoate + H+ + Ammonium + Succinate | cytosol | 4.2.99.9 | LLO_RS04330 [WP_012978900_1] | -
Cytosine 5 methyltransferase | S-Adenosyl-L-methionine + Cytosine ⇌ S-Adenosyl-L-homocysteine + H+ + 5-Methylcytosine | cytosol | 2.1.1.37 | - | -
Methionine adenosyltransferase | ATP + H2O + L-Methionine → S-Adenosyl-L-methionine + Phosphate + Diphosphate | cytosol | 2.5.1.6 | metK [WP_003635763_1] | -
Methionine oxidation (spontaneous) | Hydrogen peroxide + L-Methionine → H2O + L-Methionine Sulfoxide | cytosol | - | none (spontaneous) | -
L-methionine-S-oxide reductase | L-Methionine Sulfoxide + Reduced thioredoxin → H2O + L-Methionine + Oxidized thioredoxin | cytosol | 1.8.4.14 | LLO_RS00715 [WP_003633569_1] | -
Methionine oxidation 2 (spontaneous) | Hydrogen peroxide + L-Methionine → H2O + L-methionine-R-sulfoxide | cytosol | - | none (spontaneous) | -
L-methionine-R-sulfoxide reductase | L-methionine-R-sulfoxide + Reduced thioredoxin → H2O + L-Methionine + Oxidized thioredoxin | cytosol | 1.8.4.14 | LLO_RS00715 [WP_003633569_1] | -